A KEGG organism pathway
Organism: Pseudolactococcus paracarnosus (Prokaryotes > Bacteria > Bacilli > Pseudolactococcus)
Projected from a reference pathway through KEGG orthologs, so not all of it need apply to this organism.

Genes
- BHS01_01240: preprotein translocase subunit SecY [K03076]
- BHS01_01120: preprotein translocase subunit SecE [K03073]
- BHS01_03565: preprotein translocase subunit SecG [K03075]
- BHS01_00035: preprotein translocase subunit YajC [K03210]
- BHS01_01495: hypothetical protein [K03217]
- BHS01_08470: membrane protein insertase YidC [K03217]
- BHS01_09590: preprotein translocase subunit SecA [K03070; EC 7.4.2.8]
- BHS01_05505: signal recognition particle protein [K03106; EC 3.6.5.4]
- ffs (BHS01_04355): signal recognition particle sRNA small type [K01983]
- BHS01_03420: signal recognition particle-docking protein FtsY [K03110]
- BHS01_10865: signal peptidase I [K03100; EC 3.4.21.89]
- BHS01_04810: signal peptidase I [K03100; EC 3.4.21.89]
- BHS01_03885: signal peptidase I [K03100; EC 3.4.21.89]
- BHS01_04845: signal peptidase II [K03101; EC 3.4.23.36]

This pathway is Protein export - Pseudolactococcus paracarnosus.
KEGG pathway lpaa03060
Class: Genetic Information Processing > Folding, sorting and degradation

The protein export is the active transport of proteins from the cytoplasm to the exterior of the cell, or to the periplasmic compartment in Gram-negative bacteria. The sec dependent pathway is the general protein export system that transports newly synthesized proteins into or across the cell membrane. The translocation channel is formed from a conserved trimeric membrane protein complex, called the Sec61/SecY complex. The twin-arginine translocation (Tat) pathway is another protein transport system that transports folded proteins in bacteria, archaea, and chloroplasts. Many Tat systems comprise three functionally different membrane proteins, TatA, TatB, and TatC, but TatA and TatE seem to have overlapping functions, with TatA having by far the more important role.
